Sec pathway in Candidatus Azoamicus ciliaticola

Genome GCF_902860225.1 (Gammaproteobacteria); 6 of 9 orthologous groups present.

- SecA, Preprotein translocase subunit SecA (COG0653): ESZ_RS01215 (WP_176604966.1, 853 aa)
- SecE, Preprotein translocase subunit SecE (COG0690): ESZ_RS01620 (WP_176605037.1, 108 aa)
- SecY, Preprotein translocase subunit SecY (COG0201): ESZ_RS00730 (WP_176604892.1, 433 aa)
- Srp, Signal recognition particle GTPase Srp/Ffh (COG0541): ESZ_RS00260 (WP_176604809.1, 448 aa)
- FtsY, Signal recognition particle GTPase FtsY (COG0552): ESZ_RS00700 (WP_176604886.1, 293 aa)
- YidC, Membrane protein insertase Oxa1/YidC/SpoIIIJ (COG0706): ESZ_RS00200 (WP_176604798.1, 537 aa)
Not found in this genome: SecB (COG1952), SecG (COG1314), Oxa1 (COG1422)
